Ubiquinone biosynthesis in Formicarius rufipectus

Class: Cofactor biosynthesis. Proteins placed by automatic annotation (unreviewed entries).

Member: 4-hydroxybenzoate polyprenyltransferase (EC 2.5.1.39). Genes: Ubiad1 (FORRUF_R11731, A0A7L0NIW0)
  all-trans-decaprenyl diphosphate + 4-hydroxybenzoate = 4-hydroxy-3-(all-trans-decaprenyl)benzoate + diphosphate [RHEA:44564]
  menadiol + (2E,6E,10E)-geranylgeranyl diphosphate = menaquinol-4 + diphosphate [RHEA:74083]
Other members. Genes: Coq9 (FORRUF_R10663, A0A7L0MYX0), Coq8a (FORRUF_R13502, A0A7L0NTU2)
